L-threonine biosynthesis in Methanotorris formicicus Mc-S-70

Class: Amino-acid biosynthesis. Proteins placed by automatic annotation (unreviewed entries).

Sub-pathway: L-threonine from L-aspartate
Step 1 of 5: aspartate kinase (EC 2.7.2.4). Genes: MetfoDRAFT_1061 (H1KZ38)
  L-aspartate + ATP = 4-phospho-L-aspartate + ADP [RHEA:23776]
Step 2 of 5: aspartate-semialdehyde dehydrogenase (EC 1.2.1.11). Genes: asd (MetfoDRAFT_0472, H1KXE9)
  L-aspartate 4-semialdehyde + phosphate + NADP(+) = 4-phospho-L-aspartate + NADPH + H(+) [RHEA:24284]
Step 4 of 5: homoserine kinase (EC 2.7.1.39). Genes: thrB (MetfoDRAFT_0446, H1KXC3)
  L-homoserine + ATP = O-phospho-L-homoserine + ADP + H(+) [RHEA:13985]
Step 5 of 5: threonine synthase (EC 4.2.3.1). Genes: MetfoDRAFT_1131 (H1KZA8)
  O-phospho-L-homoserine + H2O = L-threonine + phosphate [RHEA:10840]

Not placed at a step:
Other members. Genes: MetfoDRAFT_1293 (H1KZS0)
